L-arginine biosynthesis in Sphingobacterium olei

Class: Amino-acid biosynthesis. Proteins placed by automatic annotation (unreviewed entries).

Sub-pathway: N(2)-acetyl-L-ornithine from L-glutamate
Step 2 of 4: acetylglutamate kinase (EC 2.7.2.8). Genes: argB (FAZ15_04865, A0A4U0P3K2)
  N-acetyl-L-glutamate + ATP = N-acetyl-L-glutamyl 5-phosphate + ADP [RHEA:14629]
Step 3 of 4: N-acetyl-gamma-glutamyl-phosphate reductase (EC 1.2.1.38). Genes: argC (FAZ15_20515, A0A4U0NC04)
  N-acetyl-L-glutamate 5-semialdehyde + phosphate + NADP(+) = N-acetyl-L-glutamyl 5-phosphate + NADPH + H(+) [RHEA:21588]

Sub-pathway: carbamoyl phosphate from bicarbonate
Step 1 of 1: carbamoyl-phosphate synthase (glutamine-hydrolyzing) (EC 6.3.5.5). Genes: carA (FAZ15_19460, A0A4U0NCJ6)
  hydrogencarbonate + L-glutamine + 2 ATP + H2O = carbamoyl phosphate + L-glutamate + 2 ADP + phosphate + 2 H(+) [RHEA:18633]
  L-glutamine + H2O = L-glutamate + NH4(+) [RHEA:15889]

Sub-pathway: L-arginine from L-ornithine and carbamoyl phosphate
Step 3 of 3: argininosuccinate lyase (EC 4.3.2.1). Genes: argH (FAZ15_21185, A0A4V6WHK8)
  2-(N(omega)-L-arginino)succinate = fumarate + L-arginine [RHEA:24020]

Not placed at a step:
Member: N-succinylornithine carbamoyltransferase (EC 2.1.3.11). Genes: argF' (FAZ15_04870, A0A4U0PGF6)
  N(2)-succinyl-L-ornithine + carbamoyl phosphate = N(2)-succinyl-L-citrulline + phosphate + H(+) [RHEA:25884]
Other members. Genes: argG (FAZ15_20520, A0A4U0NDB0)
